A KEGG organism pathway
Organism: Aromatoleum bremense (Prokaryotes > Bacteria > Betaproteobacteria > Aromatoleum)
Derived from the reference map by orthology, which does not show that the pathway is active here.

## Reactions
L-Methionine => S-Adenosyl-L-methionine. Orthophosphate + Diphosphate + S-Adenosyl-L-methionine <=> ATP + L-Methionine + H2O (R00177, EC 2.5.1.6). Catalysed by S-adenosylmethionine synthetase: metK (pbN1_24160).
3-Dehydroshikimate => 3,5-Dehydroshikimate. 3-Dehydroshikimate + NADP+ <=> 3,5-Dehydroshikimate + NADPH + H+ (R12885, EC 1.1.1.25). Catalysed by shikimate dehydrogenase: aroE (pbN1_25730).

The pathway described above: Biosynthesis of various plant secondary metabolites - Aromatoleum bremense
KEGG pathway abre00999
Class: Metabolism > Biosynthesis of other secondary metabolites
